A KEGG organism pathway
Organism: Alicyclobacillus sp. SO9 (Prokaryotes > Bacteria > Bacilli > Alicyclobacillus)
Genes are placed on KEGG's reference pathway by orthology. The organism may not use every step.
Only part of this genome's gene assignments is listed here.

## Genes
  metH (GI364_11750): 5-methyltetrahydrofolate--homocysteine methyltransferase [K00548; EC 2.1.1.13]

The pathway described above: Folate transport and metabolism - Alicyclobacillus sp. SO9
KEGG pathway alic04981
Class: Organismal Systems > Digestive system
